One subsystem of AGORA2 Photobacterium leiognathi subsp mandapamensis svers11, a genome-scale metabolic model of Photobacterium leiognathi subsp mandapamensis svers11, version 2.01: 18 reactions and 6 genes.
Reactions are grouped by the subsystem they have in other AGORA2 strains.

1. Hydrolysis of L-alanyl-L-aspartate, EC 3.4.11.23
   L-alanyl-L-aspartate + H2O <=> L-alanine + L-aspartate  (cytoplasm)
   Genes: Photobacterium_leiognathi_subsp_mandapamensis_svers11__.RAST.CDS.194 or Photobacterium_leiognathi_subsp_mandapamensis_svers11__.RAST.CDS.3884 or Photobacterium_leiognathi_subsp_mandapamensis_svers11__.RAST.CDS.1070 or Photobacterium_leiognathi_subsp_mandapamensis_svers11__.RAST.CDS.352 or Photobacterium_leiognathi_subsp_mandapamensis_svers11__.RAST.CDS.1759 or Photobacterium_leiognathi_subsp_mandapamensis_svers11__.RAST.CDS.1760

2. Hydrolysis of L-alanyl-L-glutamine, EC 3.4.11.23
   L-alanyl-L-glutamine + H2O <=> L-alanine + L-glutamine  (cytoplasm)
   Genes: Photobacterium_leiognathi_subsp_mandapamensis_svers11__.RAST.CDS.194 or Photobacterium_leiognathi_subsp_mandapamensis_svers11__.RAST.CDS.3884 or Photobacterium_leiognathi_subsp_mandapamensis_svers11__.RAST.CDS.1070 or Photobacterium_leiognathi_subsp_mandapamensis_svers11__.RAST.CDS.352 or Photobacterium_leiognathi_subsp_mandapamensis_svers11__.RAST.CDS.1760 or Photobacterium_leiognathi_subsp_mandapamensis_svers11__.RAST.CDS.1759

3. Hydrolysis of L-alanyl-L-glutamate, EC 3.4.11.23
   L-alanyl-L-glutamate + H2O <=> L-alanine + L-glutamate  (cytoplasm)
   Genes: Photobacterium_leiognathi_subsp_mandapamensis_svers11__.RAST.CDS.194 or Photobacterium_leiognathi_subsp_mandapamensis_svers11__.RAST.CDS.3884 or Photobacterium_leiognathi_subsp_mandapamensis_svers11__.RAST.CDS.1070 or Photobacterium_leiognathi_subsp_mandapamensis_svers11__.RAST.CDS.352 or Photobacterium_leiognathi_subsp_mandapamensis_svers11__.RAST.CDS.1759 or Photobacterium_leiognathi_subsp_mandapamensis_svers11__.RAST.CDS.1760

4. Hydrolysis of L-alanylglycine, EC 3.4.11.23
   L-alanylglycine + H2O <=> L-alanine + Glycine  (cytoplasm)
   Genes: Photobacterium_leiognathi_subsp_mandapamensis_svers11__.RAST.CDS.194 or Photobacterium_leiognathi_subsp_mandapamensis_svers11__.RAST.CDS.3884 or Photobacterium_leiognathi_subsp_mandapamensis_svers11__.RAST.CDS.1070 or Photobacterium_leiognathi_subsp_mandapamensis_svers11__.RAST.CDS.352 or Photobacterium_leiognathi_subsp_mandapamensis_svers11__.RAST.CDS.1759 or Photobacterium_leiognathi_subsp_mandapamensis_svers11__.RAST.CDS.1760

5. Hydrolysis of L-alanyl-L-histidine, EC 3.4.11.23
   L-alanyl-L-histidine + H2O <=> L-alanine + L-histidine  (cytoplasm)
   Genes: Photobacterium_leiognathi_subsp_mandapamensis_svers11__.RAST.CDS.194 or Photobacterium_leiognathi_subsp_mandapamensis_svers11__.RAST.CDS.3884 or Photobacterium_leiognathi_subsp_mandapamensis_svers11__.RAST.CDS.1070 or Photobacterium_leiognathi_subsp_mandapamensis_svers11__.RAST.CDS.352 or Photobacterium_leiognathi_subsp_mandapamensis_svers11__.RAST.CDS.1759 or Photobacterium_leiognathi_subsp_mandapamensis_svers11__.RAST.CDS.1760

6. Hydrolysis of L-alanyl-L-leucine, EC 3.4.11.23
   L-alanyl-L-leucine + H2O <=> L-alanine + L-leucine  (cytoplasm)
   Genes: Photobacterium_leiognathi_subsp_mandapamensis_svers11__.RAST.CDS.194 or Photobacterium_leiognathi_subsp_mandapamensis_svers11__.RAST.CDS.3884 or Photobacterium_leiognathi_subsp_mandapamensis_svers11__.RAST.CDS.1070 or Photobacterium_leiognathi_subsp_mandapamensis_svers11__.RAST.CDS.352 or Photobacterium_leiognathi_subsp_mandapamensis_svers11__.RAST.CDS.1759 or Photobacterium_leiognathi_subsp_mandapamensis_svers11__.RAST.CDS.1760

7. Hydrolysis of L-alanyl-L-threonine, EC 3.4.11.23
   L-alanyl-L-threonine + H2O <=> L-alanine + L-threonine  (cytoplasm)
   Genes: Photobacterium_leiognathi_subsp_mandapamensis_svers11__.RAST.CDS.194 or Photobacterium_leiognathi_subsp_mandapamensis_svers11__.RAST.CDS.3884 or Photobacterium_leiognathi_subsp_mandapamensis_svers11__.RAST.CDS.1070 or Photobacterium_leiognathi_subsp_mandapamensis_svers11__.RAST.CDS.352 or Photobacterium_leiognathi_subsp_mandapamensis_svers11__.RAST.CDS.1759 or Photobacterium_leiognathi_subsp_mandapamensis_svers11__.RAST.CDS.1760

8. Hydrolysis of L-methionyl-L-alanine, EC 3.4.11.23
   H2O + L-methionyl-L-alanine <=> L-alanine + L-methionine  (cytoplasm)
   Genes: Photobacterium_leiognathi_subsp_mandapamensis_svers11__.RAST.CDS.194 or Photobacterium_leiognathi_subsp_mandapamensis_svers11__.RAST.CDS.3884 or Photobacterium_leiognathi_subsp_mandapamensis_svers11__.RAST.CDS.1070 or Photobacterium_leiognathi_subsp_mandapamensis_svers11__.RAST.CDS.352 or Photobacterium_leiognathi_subsp_mandapamensis_svers11__.RAST.CDS.1760 or Photobacterium_leiognathi_subsp_mandapamensis_svers11__.RAST.CDS.1759

9. Hydrolysis of Glycyl-L-methionine, EC 3.4.11.23
   Glycyl-L-methionine + H2O <=> Glycine + L-methionine  (cytoplasm)
   Genes: Photobacterium_leiognathi_subsp_mandapamensis_svers11__.RAST.CDS.194 or Photobacterium_leiognathi_subsp_mandapamensis_svers11__.RAST.CDS.3884 or Photobacterium_leiognathi_subsp_mandapamensis_svers11__.RAST.CDS.1070 or Photobacterium_leiognathi_subsp_mandapamensis_svers11__.RAST.CDS.352 or Photobacterium_leiognathi_subsp_mandapamensis_svers11__.RAST.CDS.1760 or Photobacterium_leiognathi_subsp_mandapamensis_svers11__.RAST.CDS.1759

10. Hydrolysis of Glycyl-L-asparagine, EC 3.4.11.23
   Glycyl-L-asparagine + H2O <=> L-asparagine + Glycine  (cytoplasm)
   Genes: Photobacterium_leiognathi_subsp_mandapamensis_svers11__.RAST.CDS.194 or Photobacterium_leiognathi_subsp_mandapamensis_svers11__.RAST.CDS.3884 or Photobacterium_leiognathi_subsp_mandapamensis_svers11__.RAST.CDS.1070 or Photobacterium_leiognathi_subsp_mandapamensis_svers11__.RAST.CDS.352 or Photobacterium_leiognathi_subsp_mandapamensis_svers11__.RAST.CDS.1760 or Photobacterium_leiognathi_subsp_mandapamensis_svers11__.RAST.CDS.1759

11. Hydrolysis of Glycyl-L-aspartate, EC 3.4.11.23
   Glycyl-L-aspartate + H2O <=> L-aspartate + Glycine  (cytoplasm)
   Genes: Photobacterium_leiognathi_subsp_mandapamensis_svers11__.RAST.CDS.194 or Photobacterium_leiognathi_subsp_mandapamensis_svers11__.RAST.CDS.3884 or Photobacterium_leiognathi_subsp_mandapamensis_svers11__.RAST.CDS.1070 or Photobacterium_leiognathi_subsp_mandapamensis_svers11__.RAST.CDS.352 or Photobacterium_leiognathi_subsp_mandapamensis_svers11__.RAST.CDS.1759 or Photobacterium_leiognathi_subsp_mandapamensis_svers11__.RAST.CDS.1760

12. Hydrolysis of Glycyl-L-glutamine, EC 3.4.11.23
   Glycyl-L-glutamine + H2O <=> L-glutamine + Glycine  (cytoplasm)
   Genes: Photobacterium_leiognathi_subsp_mandapamensis_svers11__.RAST.CDS.194 or Photobacterium_leiognathi_subsp_mandapamensis_svers11__.RAST.CDS.3884 or Photobacterium_leiognathi_subsp_mandapamensis_svers11__.RAST.CDS.1070 or Photobacterium_leiognathi_subsp_mandapamensis_svers11__.RAST.CDS.352 or Photobacterium_leiognathi_subsp_mandapamensis_svers11__.RAST.CDS.1759 or Photobacterium_leiognathi_subsp_mandapamensis_svers11__.RAST.CDS.1760

13. Hydrolysis of Glycyl-L-glutamate, EC 3.4.11.23
   Glycyl-L-glutamate + H2O <=> L-glutamate + Glycine  (cytoplasm)
   Genes: Photobacterium_leiognathi_subsp_mandapamensis_svers11__.RAST.CDS.194 or Photobacterium_leiognathi_subsp_mandapamensis_svers11__.RAST.CDS.3884 or Photobacterium_leiognathi_subsp_mandapamensis_svers11__.RAST.CDS.1070 or Photobacterium_leiognathi_subsp_mandapamensis_svers11__.RAST.CDS.352 or Photobacterium_leiognathi_subsp_mandapamensis_svers11__.RAST.CDS.1760 or Photobacterium_leiognathi_subsp_mandapamensis_svers11__.RAST.CDS.1759

14. Hydrolysis of Glycylleucine, EC 3.4.11.2
   Glycylleucine + H2O <=> Glycine + L-leucine  (cytoplasm)
   Genes: Photobacterium_leiognathi_subsp_mandapamensis_svers11__.RAST.CDS.194 or Photobacterium_leiognathi_subsp_mandapamensis_svers11__.RAST.CDS.3884 or Photobacterium_leiognathi_subsp_mandapamensis_svers11__.RAST.CDS.1070 or Photobacterium_leiognathi_subsp_mandapamensis_svers11__.RAST.CDS.352 or Photobacterium_leiognathi_subsp_mandapamensis_svers11__.RAST.CDS.1760 or Photobacterium_leiognathi_subsp_mandapamensis_svers11__.RAST.CDS.1759

15. Hydrolysis of Glycylphenylalanine, EC 3.4.11.2
   Glycylphenylalanine + H2O <=> Glycine + L-phenylalanine  (cytoplasm)
   Genes: Photobacterium_leiognathi_subsp_mandapamensis_svers11__.RAST.CDS.194 or Photobacterium_leiognathi_subsp_mandapamensis_svers11__.RAST.CDS.3884 or Photobacterium_leiognathi_subsp_mandapamensis_svers11__.RAST.CDS.1070 or Photobacterium_leiognathi_subsp_mandapamensis_svers11__.RAST.CDS.352 or Photobacterium_leiognathi_subsp_mandapamensis_svers11__.RAST.CDS.1760 or Photobacterium_leiognathi_subsp_mandapamensis_svers11__.RAST.CDS.1759

16. Hydrolysis of Prolylglycine, EC 3.4.13.18
   Glycylproline + H2O <=> Glycine + L-proline  (cytoplasm)
   Genes: Photobacterium_leiognathi_subsp_mandapamensis_svers11__.RAST.CDS.194 or Photobacterium_leiognathi_subsp_mandapamensis_svers11__.RAST.CDS.3884 or Photobacterium_leiognathi_subsp_mandapamensis_svers11__.RAST.CDS.1070 or Photobacterium_leiognathi_subsp_mandapamensis_svers11__.RAST.CDS.352 or Photobacterium_leiognathi_subsp_mandapamensis_svers11__.RAST.CDS.1759 or Photobacterium_leiognathi_subsp_mandapamensis_svers11__.RAST.CDS.1760

17. Hydrolysis of Glycyl-L-tyrosine, EC 3.4.11.23
   Glycyl-L-tyrosine + H2O <=> Glycine + L-tyrosine  (cytoplasm)
   Genes: Photobacterium_leiognathi_subsp_mandapamensis_svers11__.RAST.CDS.194 or Photobacterium_leiognathi_subsp_mandapamensis_svers11__.RAST.CDS.3884 or Photobacterium_leiognathi_subsp_mandapamensis_svers11__.RAST.CDS.1070 or Photobacterium_leiognathi_subsp_mandapamensis_svers11__.RAST.CDS.352 or Photobacterium_leiognathi_subsp_mandapamensis_svers11__.RAST.CDS.1760 or Photobacterium_leiognathi_subsp_mandapamensis_svers11__.RAST.CDS.1759

18. Gly-Cys aminopeptidase
   Gly-Cys + H2O => L-cysteine + Glycine  (cytoplasm)
   Genes: Photobacterium_leiognathi_subsp_mandapamensis_svers11__.RAST.CDS.194 or Photobacterium_leiognathi_subsp_mandapamensis_svers11__.RAST.CDS.3884 or Photobacterium_leiognathi_subsp_mandapamensis_svers11__.RAST.CDS.1070 or Photobacterium_leiognathi_subsp_mandapamensis_svers11__.RAST.CDS.352 or Photobacterium_leiognathi_subsp_mandapamensis_svers11__.RAST.CDS.1760 or Photobacterium_leiognathi_subsp_mandapamensis_svers11__.RAST.CDS.1759

Subsystem: Peptide metabolism